Organism: Danio rerio

Inferred computationally, by protein orthology, from the curated human pathway; names of forms and residue numbers follow that pathway's proteins.

Steps (the source gives no order; links and order are inferred where one step's product is used by another):

Reaction 1: p75NTR and RHOA-GDI interact
Reaction: RHOA:GDP:ARHGDIA + ngfrb(29-427) => RHOA:GDP:ARHGDIA:NGFR
Compartment: plasma membrane
Where:
  RHOA:GDP:ARHGDIA = complex of arhgdia, RHOA:GDP
  RHOA:GDP = complex of GDP, RHOA (rhoac)
  RHOA:GDP:ARHGDIA:NGFR = complex of RHOA:GDP:ARHGDIA, ngfrb(29-427)
PMID: 9195882, 12692556
Leads to: step 2

Reaction 2: NGF binding to p75NTR inactivates RHOA
Reaction: mature beta-NGF homodimer [extracellular region] + RHOA:GDP:ARHGDIA:NGFR [plasma membrane] => RHOA:GDP:ARHGDIA:NGFR:NGF [plasma membrane]
Where:
  mature beta-NGF homodimer = complex of 2 NGF (ngfb)
  RHOA:GDP:ARHGDIA:NGFR:NGF = complex of mature beta-NGF homodimer, RHOA:GDP:ARHGDIA:NGFR
PMID: 15128850

Genes (4): arhgdia, ngfb, ngfrb, rhoac

Pathway: Axonal growth stimulation
Reactome R-DRE-209563; GO: positive regulation of axonogenesis (GO:0050772)

Part of: p75NTR regulates axonogenesis

PMID: 16215275